A KEGG organism pathway
Organism: Sulfitobacter rhodophyticola (Prokaryotes > Bacteria > Alphaproteobacteria > Sulfitobacter)
Projected from a reference pathway through KEGG orthologs, so not all of it need apply to this organism.
Only part of this genome's gene assignments is listed here.

Reactions:
3-Indoleacetonitrile => (Indol-3-yl)acetamide. (Indol-3-yl)acetamide <=> 3-Indoleacetonitrile + H2O (R04020, EC 4.2.1.84). Catalysed by nitrile hydratase subunit alpha: nthA (AB4X18_02540).
2-Oxoadipate => Glutaryl-CoA. 2-Oxoadipate + CoA + NAD+ <=> Glutaryl-CoA + CO2 + NADH + H+ (R01933, EC 1.2.1.-). Catalysed by dihydrolipoyl dehydrogenase: lpdA (AB4X18_03455), lpdA (AB4X18_10425).

The pathway described above: Tryptophan metabolism - Sulfitobacter rhodophyticola
KEGG pathway srhd00380
Class: Metabolism > Amino acid metabolism
